Organism: Legionella brunensis. Proteins placed by automatic annotation (unreviewed entries).

Sub-pathway: CoA from (R)-pantothenate
Step 1 of 5: pantothenate kinase (EC 2.7.1.33). Genes: coaX (Lbru_1535, A0A0W0SLH8)
  (R)-pantothenate + ATP = (R)-4'-phosphopantothenate + ADP + H(+) [RHEA:16373]
Step 3 of 5: phosphopantothenoylcysteine decarboxylase (EC 4.1.1.36); phosphopantothenate--cysteine ligase (CTP) (EC 6.3.2.5). Genes: coaBC (Lbru_2471, A0A0W0S414)
  N-[(R)-4-phosphopantothenoyl]-L-cysteine + H(+) = (R)-4'-phosphopantetheine + CO2 [RHEA:16793]
  (R)-4'-phosphopantothenate + L-cysteine + CTP = N-[(R)-4-phosphopantothenoyl]-L-cysteine + CMP + diphosphate + H(+) [RHEA:19397]
Step 4 of 5: pantetheine-phosphate adenylyltransferase (EC 2.7.7.3). Genes: coaD (Lbru_2913, A0A0W0S0F0)
  (R)-4'-phosphopantetheine + ATP + H(+) = 3'-dephospho-CoA + diphosphate [RHEA:19801]
Step 5 of 5: dephospho-CoA kinase (EC 2.7.1.24). Genes: coaE (Lbru_0741, A0A0W0STW3)
  3'-dephospho-CoA + ATP = ADP + CoA + H(+) [RHEA:18245]

Pathway: coenzyme A biosynthesis (cofactor biosynthesis) in Legionella brunensis.
